# TXNDC12
Organism: Homo sapiens
Evidence: text mining, prediction, high-throughput screens or automatic expansion of pathway diagrams; not curated as such by hand
Identifier: O95881
Protein name: Thioredoxin domain-containing protein 12

Text-mined or predicted regulation:
1. Transcription factors without a cited paper, each regulates transcription of TXNDC12: CEBPA, CTCF, ETS1, FOXA1, HNF4A, MITF, SOX2 [PAZAR, DoRothEA confidence D]; TGIF2 [ReMap, DoRothEA confidence D]